Organism: Anaerotruncus colihominis. Proteins placed by automatic annotation (unreviewed entries).

Member: aldose 1-epimerase (EC 5.1.3.3). Genes: B5F11_05640 (A0A1Y4MN33)
  alpha-D-glucose = beta-D-glucose [RHEA:10264]

Pathway: hexose metabolism (carbohydrate metabolism) in Anaerotruncus colihominis.
